Organism: Ceratophyllum demersum
Source: MapMan bin assignment (PLAZA 5.0)

Genes assigned to this bin (2):
- CDE04G1443
- CDE04G2185

MapMan bin: Cell cycle organisation > DNA replication > elongation > DNA polymerase epsilon complex > non-catalytic component Dpb2
Identifier: 13.2.3.3.2
Parent bin: Cell cycle organisation > DNA replication > elongation > DNA polymerase epsilon complex
